Organism: Actinidia chinensis
Source: MapMan bin assignment (PLAZA 5.0)

Genes assigned to this bin (5):
Actinidia06964, Actinidia18341, Actinidia21599, Actinidia25159, Actinidia31754

MapMan bin: Lipid metabolism > lipid degradation > phospholipase activities > phospholipase C activities > phospholipase C (nPLC)
Identifier: 5.7.2.3.1
Parent bin: Lipid metabolism > lipid degradation > phospholipase activities > phospholipase C activities
